Organism: Saccharothrix espanaensis DSM 44229, genome GCF_000328705.1 (Actinomycetota); 9 of 13 orthologous groups of one pathway present.

- PanB, Ketopantoate hydroxymethyltransferase (COG0413; EC 2.1.2.11): BN6_RS04840 (WP_015098425.1, 285 aa)
  (6R)-5,10-methylene-5,6,7,8-tetrahydrofolate + 3-methyl-2-oxobutanoate + H2O = 2-dehydropantoate + (6S)-5,6,7,8-tetrahydrofolate
- PanE, Ketopantoate reductase (COG1893; EC 1.1.1.169): BN6_RS10785 (WP_015099648.1, 321 aa), BN6_RS25220 (WP_015102593.1, 333 aa)
  (R)-pantoate + NADP(+) = 2-dehydropantoate + NADPH + H(+)
- PanD, Aspartate 1-decarboxylase (COG0853; EC 4.1.1.11): BN6_RS01790 (WP_015097810.1, 171 aa), BN6_RS28330 (WP_015103258.1, 140 aa)
  L-aspartate + H(+) = beta-alanine + CO2
- GadA, Aspartate 1-decarboxylase (COG0076; EC 4.1.1.11): BN6_RS05320 (WP_015098519.1, 417 aa), BN6_RS11380 (WP_015099770.1, 462 aa), BN6_RS15650 (WP_231905305.1, 476 aa), BN6_RS17290 (WP_015100977.1, 466 aa), BN6_RS17930 (WP_231905409.1, 456 aa), BN6_RS19315 (WP_051075647.1, 603 aa), BN6_RS32885 (WP_015104168.1, 460 aa)
  L-aspartate + H(+) = beta-alanine + CO2
- PanC, Pantothenate synthetase (pantoate--beta-alanine ligase, AMP-forming) (COG0414; EC 6.3.2.1): BN6_RS01785 (WP_015097809.1, 296 aa)
  (R)-pantoate + beta-alanine + ATP = (R)-pantothenate + AMP + diphosphate + H(+)
- CoaA, Pantothenate kinase (COG1072; EC 2.7.1.33): BN6_RS02180 (WP_015097886.1, 223 aa), BN6_RS40300 (WP_015105640.1, 206 aa)
  (R)-pantothenate + ATP = (R)-4'-phosphopantothenate + ADP + H(+)
- CoaBC, Phosphopantothenoylcysteine synthetase (COG0452; EC 4.1.1.36;EC 6.3.2.5): BN6_RS21125 (WP_015101758.1, 175 aa), BN6_RS30335 (WP_015103656.1, 179 aa), BN6_RS30380 (WP_015103665.1, 410 aa)
  N-[(R)-4-phosphopantothenoyl]-L-cysteine + H(+) = (R)-4'-phosphopantetheine + CO2; (R)-4'-phosphopantothenate + L-cysteine + CTP = N-[(R)-4-phosphopantothenoyl]-L-cysteine + CMP + diphosphate + H(+)
- CoaD, Phosphopantetheine adenylyltransferase (COG0669; EC 2.7.7.3): BN6_RS24260 (WP_148302996.1, 103 aa), BN6_RS34540 (WP_015104504.1, 160 aa)
  (R)-4'-phosphopantetheine + ATP + H(+) = 3'-dephospho-CoA + diphosphate
- CoaE, Dephospho-CoA kinase (COG0237; EC 2.7.1.24): BN6_RS32235 (WP_041318844.1, 386 aa)
  3'-dephospho-CoA + ATP = ADP + CoA + H(+)
Not found in this genome: aPPS (COG1701), PanK (COG5146), PoK (COG1829), CAB4 (COG1019)

Pathway or system: Pantothenate/CoA biosynthesis.
